Path2Models BMID000000141635: beta-Alanine metabolism
Organism: Strongylocentrotus purpuratus
17 reactions and 21 genes.
The model assigns no subsystems; reactions are grouped by the KEGG pathway of their KEGG reaction, so a group may be only a fragment of its pathway. Arrows are two-way because the pipeline did not curate directions.

1. 5,6-Dihydrouracil:NADP+ oxidoreductase, EC 1.3.1.1, 1.3.1.2
   H(+) + uracil + NADPH ⇌ NADP(+) + 5,6-dihydrouracil  (intracellular)
   Genes: dpyd or dpyd
   KEGG R00978

2. 5,6-Dihydrouracil amidohydrolase, EC 3.5.2.2
   H2O + 5,6-dihydrouracil ⇌ H(+) + N-carbamoyl-beta-alaninate  (intracellular)
   Genes: LOC579662
   KEGG R02269

3. N-Carbamoyl-beta-alanine amidohydrolase, EC 3.5.1.6
   2 H(+) + H2O + N-carbamoyl-beta-alaninate ⇌ CO(2) + beta-alanine zwitterion + NH4(+)  (intracellular)
   Genes: upb1
   KEGG R00905

4. Nalpha-(beta-alanyl)-L-histidine hydrolase, EC 3.4.13.18, 3.4.13.20, 3.4.13.3
   carnosine zwitterion + H2O ⇌ L-histidine zwitterion + beta-alanine zwitterion  (intracellular)
   Genes: cndp2
   KEGG R01166

5. beta-alanine:2-oxoglutarate aminotransferase, EC 2.6.1.19, 2.6.1.55
   3-oxopropanoate + L-glutamate ⇌ beta-alanine zwitterion + 2-oxoglutarate  (intracellular)
   Genes: abat
   KEGG R00908

6. L-aspartate 1-carboxy-lyase (beta-alanine-forming), EC 4.1.1.11, 4.1.1.15
   H(+) + L-aspartate(1-) ⇌ CO(2) + beta-alanine zwitterion  (intracellular)
   Genes: LOC579659
   KEGG R00489

7. 3-aminopropanal:NAD+ oxidoreductase, EC 1.2.1.-, 1.2.1.19, 1.2.1.3, 1.2.1.5, 1.2.1.8
   H2O + 3-ammoniopropanal + NAD(+) ⇌ 2 H(+) + NADH(2-) + beta-alanine zwitterion  (intracellular)
   Genes: 577648 or LOC580956 or LOC581706 or LOC581754 or LOC583864 or aldh7a1 or LOC754455
   KEGG R00904

8. L-Alanine:3-oxopropanoate aminotransferase, EC 2.6.1.18
   3-oxopropanoate + L-alanine zwitterion ⇌ beta-alanine zwitterion + pyruvate  (intracellular)
   Genes: abat
   KEGG R00907

9. 4-aminobutanal:NAD+ 1-oxidoreductase, EC 1.2.1.-, 1.2.1.19, 1.2.1.3
   H2O + 4-ammoniobutanal + NAD(+) ⇌ 2 H(+) + NADH(2-) + 4-aminobutanoate  (intracellular)
   Genes: 577648 or LOC580956 or LOC581706 or LOC581754 or LOC583864 or aldh7a1 or LOC754455
   KEGG R02549

10. 3-Oxopropanoate:NAD+ oxidoreductase (decarboxylating, CoA-acetylating), EC 1.2.1.-, 1.2.1.18, 1.2.1.27
   CoA + 3-oxopropanoate + NAD(+) ⇌ NADH(2-) + CO(2) + acetyl-CoA(4-)  (intracellular)
   Genes: aldh6a1
   KEGG R00705

11. malonyl-CoA carboxy-lyase (acetyl-CoA-forming), EC 4.1.1.9
   H(+) + malonyl-CoA(5-) ⇌ CO(2) + acetyl-CoA(4-)  (intracellular)
   Genes: LOC754019
   KEGG R00233

12. 3-Oxopropanoate:NADP+ oxidoreductase (decarboxylating, CoA-acetylating), EC 1.2.1.-, 1.2.1.18
   CO(2) + acetyl-CoA(4-) + NADPH ⇌ CoA + 3-oxopropanoate + NADP(+)  (intracellular)
   Genes: aldh6a1
   KEGG R00706

13. 5,6-Dihydrouracil:NAD+ oxidoreductase, EC 1.3.1.1
   H(+) + NADH(2-) + uracil ⇌ 5,6-dihydrouracil + NAD(+)  (intracellular)
   Genes: dpyd or dpyd
   KEGG R00977

14. S-adenosylmethioninamine:spermidine 3-aminopropyltransferase, EC 2.5.1.16, 2.5.1.22
   H(+) + 5'-S-methyl-5'-thioadenosine + spermine(4+) ⇌ spermidine(3+) + S-adenosylmethioninaminium  (intracellular)
   Genes: LOC584264 or srm
   KEGG R02869

15. Propanoyl-CoA:(acceptor) 2,3-oxidoreductase, EC 1.3.8.7, 1.3.99.3
   H(+) + propionyl-CoA(4-) + FAD ⇌ H(+) + FADH2 + acryloyl-CoA(4-)  (intracellular)
   Genes: LOC591118
   KEGG R00924

16. 3-Hydroxypropionyl-CoA hydro-lyase, EC 4.2.1.116, 4.2.1.17
   H2O + acryloyl-CoA(4-) ⇌ 3-hydroxypropanoyl-CoA(4-)  (intracellular)
   Genes: echs1 or hadha
   KEGG R03045

17. R03158, EC 3.1.2.4
   H(+) + CoA + 3-hydroxypropanoate ⇌ 3-hydroxypropanoyl-CoA(4-) + H2O  (intracellular)
   Genes: hibch
   KEGG R03158

Genes: dpyd, LOC579662, upb1, LOC584264, srm, 577648, LOC580956, LOC581706, LOC581754, LOC583864, aldh7a1, LOC754455, cndp2, LOC591118, echs1, hadha, hibch, LOC754019, aldh6a1, abat, LOC579659